A KEGG organism pathway
Organism: Natrarchaeobaculum aegyptiacum (Prokaryotes > Archaea > Methanobacteriota > Natrarchaeobaculum)
Derived from the reference map by orthology, which does not show that the pathway is active here.

[Reactions]
* Acetoacetyl-[acp] <=> (3R)-3-Hydroxybutanoyl-[acyl-carrier protein]. (3R)-3-Hydroxybutanoyl-[acyl-carrier protein] + NADP+ <=> Acetoacetyl-[acp] + NADPH + H+ (R04533, EC 1.1.1.100). Catalysed by 3-oxoacyl-[acyl-carrier protein] reductase: B1756_11425, B1756_16775, B1756_00735, B1756_10385, B1756_01255, B1756_18080, B1756_17650.
* 3-Oxohexanoyl-[acp] <=> (3R)-3-Hydroxyhexanoyl-[acyl-carrier protein]. (3R)-3-Hydroxyhexanoyl-[acyl-carrier protein] + NADP+ <=> 3-Oxohexanoyl-[acp] + NADPH + H+ (R04953, EC 1.1.1.100). Catalysed by 3-oxoacyl-[acyl-carrier protein] reductase: B1756_11425, B1756_16775, B1756_00735, B1756_10385, B1756_01255, B1756_18080, B1756_17650.
* 3-Oxooctanoyl-[acp] <=> (3R)-3-Hydroxyoctanoyl-[acyl-carrier protein]. (3R)-3-Hydroxyoctanoyl-[acyl-carrier protein] + NADP+ <=> 3-Oxooctanoyl-[acp] + NADPH + H+ (R04536, EC 1.1.1.100). Catalysed by 3-oxoacyl-[acyl-carrier protein] reductase: B1756_11425, B1756_16775, B1756_00735, B1756_10385, B1756_01255, B1756_18080, B1756_17650.
* 3-Oxodecanoyl-[acp] <=> (3R)-3-Hydroxydecanoyl-[acyl-carrier protein]. (3R)-3-Hydroxydecanoyl-[acyl-carrier protein] + NADP+ <=> 3-Oxodecanoyl-[acp] + NADPH (R04534, EC 1.1.1.100). Catalysed by 3-oxoacyl-[acyl-carrier protein] reductase: B1756_11425, B1756_16775, B1756_00735, B1756_10385, B1756_01255, B1756_18080, B1756_17650.
* 3-Oxododecanoyl-[acp] <=> (3R)-3-Hydroxydodecanoyl-[acyl-carrier protein]. (3R)-3-Hydroxydodecanoyl-[acyl-carrier protein] + NADP+ <=> 3-Oxododecanoyl-[acp] + NADPH + H+ (R04964, EC 1.1.1.100). Catalysed by 3-oxoacyl-[acyl-carrier protein] reductase: B1756_11425, B1756_16775, B1756_00735, B1756_10385, B1756_01255, B1756_18080, B1756_17650.
* 3-Oxotetradecanoyl-[acp] <=> (3R)-3-Hydroxytetradecanoyl-[acyl-carrier protein]. (3R)-3-Hydroxytetradecanoyl-[acyl-carrier protein] + NADP+ <=> 3-Oxotetradecanoyl-[acp] + NADPH + H+ (R04566, EC 1.1.1.100). Catalysed by 3-oxoacyl-[acyl-carrier protein] reductase: B1756_11425, B1756_16775, B1756_00735, B1756_10385, B1756_01255, B1756_18080, B1756_17650.
* 3-Oxohexadecanoyl-[acp] <=> (3R)-3-Hydroxypalmitoyl-[acyl-carrier protein]. (3R)-3-Hydroxypalmitoyl-[acyl-carrier protein] + NADP+ <=> 3-Oxohexadecanoyl-[acp] + NADPH + H+ (R04543, EC 1.1.1.100). Catalysed by 3-oxoacyl-[acyl-carrier protein] reductase: B1756_11425, B1756_16775, B1756_00735, B1756_10385, B1756_01255, B1756_18080, B1756_17650.
* Acetyl-CoA <=> Malonyl-CoA. ATP + Acetyl-CoA + HCO3- <=> ADP + Orthophosphate + Malonyl-CoA (R00742, EC 6.4.1.2). Catalysed by acetyl-CoA/propionyl-CoA/long-chain acyl-CoA carboxylase, biotin carboxylase, biotin carboxyl carrier protein: B1756_00350.
* Hexadecanoic acid => Palmitoyl-CoA. ATP + Hexadecanoic acid + CoA <=> AMP + Palmitoyl-CoA + Diphosphate (R01280, EC 6.2.1.3). Catalysed by long-chain-fatty-acid---CoA ligase: B1756_16235, B1756_09115, B1756_09120, B1756_12815, B1756_13475, B1756_17530, B1756_11340, B1756_11365.
* 3-Oxoacyl-[acyl-carrier protein] <=> (3R)-3-Hydroxyacyl-[acyl-carrier protein]. (3R)-3-Hydroxyacyl-[acyl-carrier protein] + NADP+ <=> 3-Oxoacyl-[acyl-carrier protein] + NADPH + H+ (R02767, EC 1.1.1.100). Catalysed by 3-oxoacyl-[acyl-carrier protein] reductase: B1756_11425, B1756_16775, B1756_00735, B1756_10385, B1756_01255, B1756_18080, B1756_17650.
* 3-Oxostearoyl-[acp] <=> (3R)-3-Hydroxyoctadecanoyl-[acyl-carrier protein]. 3-Oxostearoyl-[acp] + NADPH + H+ <=> (3R)-3-Hydroxyoctadecanoyl-[acyl-carrier protein] + NADP+ (R07763, EC 1.1.1.100). Catalysed by 3-oxoacyl-[acyl-carrier protein] reductase: B1756_11425, B1756_16775, B1756_00735, B1756_10385, B1756_01255, B1756_18080, B1756_17650.
* Long-chain fatty acid => Long-chain acyl-CoA. ATP + Long-chain fatty acid + CoA <=> AMP + Diphosphate + Long-chain acyl-CoA (R00390, EC 6.2.1.3). Catalysed by long-chain-fatty-acid---CoA ligase: B1756_16235, B1756_09115, B1756_09120, B1756_12815, B1756_13475, B1756_17530, B1756_11340, B1756_11365.

[Compounds on the reference map, across all species]
Acetyl-CoA; Malonyl-CoA; Palmitoyl-CoA; Acyl-[acyl-carrier protein]; Acyl-carrier protein; Hexadecanoic acid; Malonate; Long-chain fatty acid; 3-Oxoacyl-[acyl-carrier protein]; trans-2,3-Dehydroacyl-[acyl-carrier protein]; (9Z)-Octadecenoic acid; Oleoyl-[acyl-carrier protein]; Malonyl-[acyl-carrier protein]; (3R)-3-Hydroxyacyl-[acyl-carrier protein]; Octadecanoic acid; Decanoic acid; Dodecanoic acid; Long-chain acyl-CoA; Acetyl-[acyl-carrier protein]; Octadecanoyl-[acyl-carrier protein]; cis-Dec-3-enoyl-[acp]; But-2-enoyl-[acyl-carrier protein]; (3R)-3-Hydroxybutanoyl-[acyl-carrier protein]; (3R)-3-Hydroxydecanoyl-[acyl-carrier protein]; (3R)-3-Hydroxyoctanoyl-[acyl-carrier protein]; (3R)-3-Hydroxypalmitoyl-[acyl-carrier protein]; (3R)-3-Hydroxytetradecanoyl-[acyl-carrier protein]; Dodecanoyl-[acyl-carrier protein]; Acetoacetyl-[acp]; Butyryl-[acp]; 3-Oxohexanoyl-[acp]; (3R)-3-Hydroxyhexanoyl-[acyl-carrier protein]; trans-Hex-2-enoyl-[acp]; Hexanoyl-[acp]; 3-Oxooctanoyl-[acp]; trans-Oct-2-enoyl-[acp]; Octanoyl-[acp]; 3-Oxodecanoyl-[acp]; trans-Dec-2-enoyl-[acp]; Decanoyl-[acp]; 3-Oxododecanoyl-[acp]; (3R)-3-Hydroxydodecanoyl-[acyl-carrier protein]; trans-Dodec-2-enoyl-[acp]; 3-Oxotetradecanoyl-[acp]; trans-Tetradec-2-enoyl-[acp]; Tetradecanoyl-[acp]; 3-Oxohexadecanoyl-[acp]; trans-Hexadec-2-enoyl-[acp]; Hexadecanoyl-[acp]; Octanoic acid; Tetradecanoic acid; (9Z)-Hexadecenoic acid; 3-Oxostearoyl-[acp]; (3R)-3-Hydroxyoctadecanoyl-[acyl-carrier protein]; (2E)-Octadecenoyl-[acp]; Hexadecenoyl-[acyl-carrier protein]; Long-chain acyl-[acyl-carrier protein]; n-7 Unsaturated acyl-[acyl-carrier protein]

This pathway is Fatty acid biosynthesis - Natrarchaeobaculum aegyptiacum.
KEGG pathway naj00061
Class: Metabolism > Lipid metabolism

[Modules complete in this genome]
* beta-Oxidation, acyl-CoA synthesis (M00086)

[Related pathways]
* Citrate cycle (TCA cycle); Fatty acid degradation; beta-Alanine metabolism; Glycerolipid metabolism; Glycerophospholipid metabolism; Pyruvate metabolism; Lipoic acid metabolism
